A KEGG organism pathway
Organism: Burkholderia plantarii ATCC 43733 (Prokaryotes > Bacteria > Betaproteobacteria > Burkholderia)
Projected from a reference pathway through KEGG orthologs, so not all of it need apply to this organism.

## Reactions
  D-Glucose 1-phosphate => dTDP-glucose. dTTP + D-Glucose 1-phosphate <=> Diphosphate + dTDP-glucose (R02328, EC 2.7.7.24). Catalysed by glucose-1-phosphate thymidylyltransferase: bpln_1g07150.
  dTDP-glucose => dTDP-4-oxo-6-deoxy-D-glucose. dTDP-glucose <=> dTDP-4-oxo-6-deoxy-D-glucose + H2O (R06513, EC 4.2.1.46). Catalysed by dTDP-glucose 4,6-dehydratase: bpln_1g07140.

## Compounds on the reference map, across all species
D-Glucose 1-phosphate; dTDP-glucose; dTDP-4-amino-4,6-dideoxy-D-glucose; Acarbose; dTDP-4-oxo-6-deoxy-D-glucose; Validamycin A; 2-epi-5-epi-Valiolone; 2-epi-5-epi-Valiolone 7-phosphate; 5-epi-Valiolone 7-phosphate; 5-epi-Valiolone; 2-Keto-5-epi-valiolone; Valienone; Valienone 7-phosphate; Salbostatin; Cetoniacytone A; Validoxylamine A; alpha-D-Sedoheptulopyranose 7-phosphate; Acarbose 7IV-phosphate; 5-epi-Valiolol 7-phosphate; 1-epi-Valienol 7-phosphate; 1,7-Diphospho-1-epi-valienol; NDP-1-epi-valienol 7-phosphate; dTDP-acarviose-7-phosphate; 1-epi-Valienol 1-phosphate; NDP-1-epi-valienol; Salbostatin 6'-phosphate; Validamine 7-phosphate; Validone 7-phosphate; Validoxylamine A 7'-phosphate; 2-Amino-5-epi-valiolone; 2-Aminovalienone; Cetoniacytone B; Validamycin B; Valienol 1-phosphate; GDP-valienol; Valienol 7-phosphate

Name of this pathway: Acarbose and validamycin biosynthesis - Burkholderia plantarii ATCC 43733
KEGG pathway bpla00525
Class: Metabolism > Biosynthesis of other secondary metabolites

## Related pathways
  Pentose phosphate pathway; Amino sugar and nucleotide sugar metabolism
